Glycerophospholipid metabolism in Nitrospirillum iridis

Class: Membrane lipid metabolism. Proteins placed by automatic annotation (unreviewed entries).

Member: glycerol-3-phosphate dehydrogenase [NAD(P)(+)] (EC 1.1.1.94); glycerol-3-phosphate dehydrogenase (NAD(+)) (EC 1.1.1.8). Genes: gpsA (FHS74_004617, A0A7X0B4H0)
  sn-glycerol 3-phosphate + NAD(+) = dihydroxyacetone phosphate + NADH + H(+) [RHEA:11092]
  sn-glycerol 3-phosphate + NADP(+) = dihydroxyacetone phosphate + NADPH + H(+) [RHEA:11096]
